Biosynthesis of unsaturated fatty acids - Mycobacterium paragordonae
KEGG pathway mpag01040
Organism: Mycobacterium paragordonae (Prokaryotes > Bacteria > Actinomycetota > Mycobacterium)
The steps and any description are KEGG's general ones. This genome's genes are matched to them by orthology.
Class: Metabolism > Lipid metabolism

[Reactions]
- (6Z,9Z,12Z,15Z,18Z,21Z)-Tetracosahexaenoyl-CoA => (2E,6Z,9Z,12Z,15Z,18Z,21Z)-Tetracosaheptaenoyl-CoA. (6Z,9Z,12Z,15Z,18Z,21Z)-Tetracosahexaenoyl-CoA + Oxygen <=> (2E,6Z,9Z,12Z,15Z,18Z,21Z)-Tetracosaheptaenoyl-CoA + Hydrogen peroxide (R07934, EC 1.3.3.6). Catalysed by acyl-CoA oxidase: C0J29_20260.
- (6Z,9Z,12Z,15Z,18Z)-Tetracosapentaenoyl-CoA => (2E,6Z,9Z,12Z,15Z,18Z)-Tetracosahexaenoyl-CoA. (6Z,9Z,12Z,15Z,18Z)-Tetracosapentaenoyl-CoA + Oxygen <=> (2E,6Z,9Z,12Z,15Z,18Z)-Tetracosahexaenoyl-CoA + Hydrogen peroxide (R07950, EC 1.3.3.6). Catalysed by acyl-CoA oxidase: C0J29_20260.
- Palmitoyl-CoA => Hexadecanoic acid. Palmitoyl-CoA + H2O <=> CoA + Hexadecanoic acid (R01274, EC 3.1.2.20). Catalysed by acyl-CoA thioesterase II: C0J29_02165, tesB (C0J29_12050), C0J29_13700, C0J29_16960.
- Octadecanoyl-[acyl-carrier protein] => Oleoyl-[acyl-carrier protein]. Octadecanoyl-[acyl-carrier protein] + 2 Reduced ferredoxin + Oxygen + 2 H+ <=> Oleoyl-[acyl-carrier protein] + 2 Oxidized ferredoxin + 2 H2O (R03370, EC 1.14.19.2). Catalysed by acyl-[acyl-carrier protein] desaturase: C0J29_20665, C0J29_26575; acyl-[acyl-carrier protein] desaturase: C0J29_24085.
- Links Stearoyl-CoA and Oleoyl-CoA. Stearoyl-CoA + NADPH + H+ + Oxygen <=> Oleoyl-CoA + NADP+ + 2 H2O (R12048, EC 1.14.19.-). Catalysed by NADPH-dependent stearoyl-CoA 9-desaturase: C0J29_20130, C0J29_22250, C0J29_25310, C0J29_01915, C0J29_07350, C0J29_14925; stearoyl-CoA 9-desaturase NADPH oxidoreductase: C0J29_22255, C0J29_25315, C0J29_01910, C0J29_07345, C0J29_14930.
